# Biosynthesis of various plant secondary metabolites - Brucella ovis
KEGG pathway bov00999
Organism: Brucella ovis (Prokaryotes > Bacteria > Alphaproteobacteria > Brucella)
Derived from the reference map by orthology, which does not show that the pathway is active here.
Class: Metabolism > Biosynthesis of other secondary metabolites

Reactions:
* L-Methionine => S-Adenosyl-L-methionine. Orthophosphate + Diphosphate + S-Adenosyl-L-methionine <=> ATP + L-Methionine + H2O (R00177, EC 2.5.1.6). Catalysed by S-adenosylmethionine synthetase: metK (BOV_2072).
* 3-Dehydroshikimate => 3,5-Dehydroshikimate. 3-Dehydroshikimate + NADP+ <=> 3,5-Dehydroshikimate + NADPH + H+ (R12885, EC 1.1.1.25). Catalysed by shikimate dehydrogenase: aroE (BOV_1989).
